L-phenylalanine biosynthesis in Corynebacterium durum F0235

Class: Amino-acid biosynthesis. Proteins placed by automatic annotation (unreviewed entries).

Sub-pathway: phenylpyruvate from prephenate
Step 1 of 1: prephenate dehydratase (EC 4.2.1.51). Genes: HMPREF9997_02403 (L1MAG9)
  prephenate + H(+) = 3-phenylpyruvate + CO2 + H2O [RHEA:21648]
